L-lysine biosynthesis via DAP pathway in Pediococcus stilesii

Class: Amino-acid biosynthesis. Proteins placed by automatic annotation (unreviewed entries).

Sub-pathway: (S)-tetrahydrodipicolinate from L-aspartate
Step 1 of 4: aspartate kinase (EC 2.7.2.4). Genes: IV81_GL001783 (A0A0R2L240)
  L-aspartate + ATP = 4-phospho-L-aspartate + ADP [RHEA:23776]
Step 2 of 4: aspartate-semialdehyde dehydrogenase (EC 1.2.1.11). Genes: asd (IV81_GL001790, A0A0R2L366)
  L-aspartate 4-semialdehyde + phosphate + NADP(+) = 4-phospho-L-aspartate + NADPH + H(+) [RHEA:24284]
Step 3 of 4: 4-hydroxy-tetrahydrodipicolinate synthase (EC 4.3.3.7). Genes: dapA (IV81_GL001787, A0A0R2KWV1)
  L-aspartate 4-semialdehyde + pyruvate = (2S,4S)-4-hydroxy-2,3,4,5-tetrahydrodipicolinate + H2O + H(+) [RHEA:34171]
Step 4 of 4: 4-hydroxy-tetrahydrodipicolinate reductase (EC 1.17.1.8). Genes: dapB (IV81_GL001788, A0A0R2L3W8)
  (S)-2,3,4,5-tetrahydrodipicolinate + NAD(+) + H2O = (2S,4S)-4-hydroxy-2,3,4,5-tetrahydrodipicolinate + NADH + H(+) [RHEA:35323]
  (S)-2,3,4,5-tetrahydrodipicolinate + NADP(+) + H2O = (2S,4S)-4-hydroxy-2,3,4,5-tetrahydrodipicolinate + NADPH + H(+) [RHEA:35331]

Sub-pathway: LL-2,6-diaminopimelate from (S)-tetrahydrodipicolinate (acetylase route)
Step 1 of 3: tetrahydrodipicolinate N-acetyltransferase (EC 2.3.1.89). Genes: dapH (IV81_GL001785, A0A0R2L546)
  (S)-2,3,4,5-tetrahydrodipicolinate + acetyl-CoA + H2O = L-2-acetamido-6-oxoheptanedioate + CoA [RHEA:13085]
Step 3 of 3: N-acetyldiaminopimelate deacetylase (EC 3.5.1.47). Genes: IV81_GL001786 (A0A0R2KWM5)
  N-acetyl-(2S,6S)-2,6-diaminopimelate + H2O = (2S,6S)-2,6-diaminopimelate + acetate [RHEA:20405]

Sub-pathway: LL-2,6-diaminopimelate from (S)-tetrahydrodipicolinate (succinylase route)
Step 3 of 3: succinyl-diaminopimelate desuccinylase (EC 3.5.1.18). Genes: IV81_GL000061 (A0A0R2L084)
  N-succinyl-(2S,6S)-2,6-diaminopimelate + H2O = (2S,6S)-2,6-diaminopimelate + succinate [RHEA:22608]

Sub-pathway: DL-2,6-diaminopimelate from LL-2,6-diaminopimelate
Step 1 of 1: diaminopimelate epimerase (EC 5.1.1.7). Genes: dapF (IV81_GL001782, A0A0R2L5N7)
  (2S,6S)-2,6-diaminopimelate = meso-2,6-diaminopimelate [RHEA:15393]

Sub-pathway: L-lysine from DL-2,6-diaminopimelate
Step 1 of 1: diaminopimelate decarboxylase (EC 4.1.1.20). Genes: lysA (IV81_GL001784, A0A0R2L247)
  meso-2,6-diaminopimelate + H(+) = L-lysine + CO2 [RHEA:15101]
